Organism: Veillonella rodentium. Proteins placed by automatic annotation (unreviewed entries).

Member: purine-nucleoside phosphorylase (EC 2.4.2.1). Genes: SAMEA44547418_00965 (A0A239Z393)
  a purine D-ribonucleoside + phosphate = a purine nucleobase + alpha-D-ribose 1-phosphate [RHEA:19805]

Pathway: purine nucleoside salvage (purine metabolism) in Veillonella rodentium.
